Organism: Fragaria vesca
Source: MapMan bin assignment (PLAZA 5.0)

Genes assigned to this bin (1):
- FvH4_6g29310

MapMan bin: Cellular respiration > oxidative phosphorylation > NADH dehydrogenase complex > module N (electron input) > component NQO2
Identifier: 2.4.1.1.2
Parent bin: Cellular respiration > oxidative phosphorylation > NADH dehydrogenase complex > module N (electron input)
